Mismatch repair - Burkholderia metallica
KEGG pathway bmec03430
Organism: Burkholderia metallica (Prokaryotes > Bacteria > Betaproteobacteria > Burkholderia)
Genes are placed on KEGG's reference pathway by orthology. The organism may not use every step.
Class: Genetic Information Processing > Replication and repair

Genes
- WJ16_10775: DNA mismatch repair protein MutS [K03555]
- mutL (WJ16_03440): DNA mismatch repair protein MutL [K03572]
- WJ16_06970: DNA helicase II [K03657; EC 5.6.2.4]
- WJ16_13060: exodeoxyribonuclease VII large subunit [K03601; EC 3.1.11.6]
- WJ16_23505: exodeoxyribonuclease VII small subunit [K03602; EC 3.1.11.6]
- WJ16_10910: single-stranded-DNA-specific exonuclease RecJ [K07462; EC 3.1.-.-]
- WJ16_14150: single-stranded DNA-binding protein [K03111]
- dnaE (WJ16_12020): DNA polymerase III subunit alpha [K02337; EC 2.7.7.7]
- WJ16_00010: DNA polymerase III subunit beta [K02338; EC 2.7.7.7]
- WJ16_09365: DNA polymerase III subunit gamma/tau [K02343; EC 2.7.7.7]
- WJ16_02895: DNA polymerase III subunit delta [K02340; EC 2.7.7.7]
- WJ16_09685: DNA polymerase III subunit delta' [K02341; EC 2.7.7.7]
- WJ16_04660: DNA polymerase III subunit epsilon [K02342; EC 2.7.7.7]
- WJ16_06080: DNA polymerase III subunit epsilon [K02342; EC 2.7.7.7]
- WJ16_10155: DNA polymerase III subunit epsilon [K02342; EC 2.7.7.7]
- WJ16_12675: DNA polymerase III subunit chi [K02339; EC 2.7.7.7]
- ligA (WJ16_10390): aromatic ring-opening dioxygenase LigA [K01972; EC 6.5.1.2]
